Organism: Marchantia polymorpha
Source: MapMan bin assignment (MapMan store resource 538)

Genes assigned to this bin (1):
- mapoly0078s0040

MapMan bin: Vesicle trafficking > multi-pathway trafficking regulation > clathrin coated vesicle (CCV) machinery > TPLATE cargo co-adaptor complex > component TPLATE
Identifier: 22.5.1.7.1
Parent bin: Vesicle trafficking > multi-pathway trafficking regulation > clathrin coated vesicle (CCV) machinery > TPLATE cargo co-adaptor complex
